MapMan bin: Protein biosynthesis > ribosome biogenesis > small ribosomal subunit (SSU) > SSU proteome > component RPS17
Species: Miscanthus sinensis
Database: MapMan bin assignment (PLAZA 5.0)
Identifier: 17.1.3.1.19
Parent bin: Protein biosynthesis > ribosome biogenesis > small ribosomal subunit (SSU) > SSU proteome

Genes assigned to this bin (2):
- Misin18G083800
- Misin19G081000
